A KEGG organism pathway
Organism: Enterobacter hormaechei subsp. hormaechei (Prokaryotes > Bacteria > Enterobacteria > Enterobacter)
Projected from a reference pathway through KEGG orthologs, so not all of it need apply to this organism.

[Reaction sequence 1]
1. Acetyl-CoA <=> Acetyl phosphate. Acetyl-CoA + Orthophosphate <=> CoA + Acetyl phosphate (R00230, EC 2.3.1.8). Catalysed by phosphate acetyltransferase: LI64_14835.
2. Acetyl phosphate <=> Acetate. ATP + Acetate <=> ADP + Acetyl phosphate (R00315, EC 2.7.2.1). Catalysed by acetate kinase: LI64_14830.

[Further reactions]
  Taurine => 5-L-Glutamyl-taurine. (5-L-Glutamyl)-peptide + Taurine <=> Peptide + 5-L-Glutamyl-taurine (R01687, EC 2.3.2.2). Catalysed by gamma-glutamyltranspeptidase / glutathione hydrolase: ggt (LI64_20240).
  Taurine => Aminoacetaldehyde + Sulfite. Taurine + 2-Oxoglutarate + Oxygen <=> Sulfite + Aminoacetaldehyde + Succinate + CO2 (R05320, EC 1.14.11.17). Catalysed by taurine dioxygenase: tauD (LI64_04720).

[Compounds on the reference map, across all species]
Pyruvate; Acetyl-CoA; L-Glutamate; 2-Oxoglutarate; Acetate; L-Alanine; Acetaldehyde; Sulfite; L-Cysteine; Acetyl phosphate; Taurine; L-Cysteate; Hypotaurine; Sulfoacetaldehyde; 3-Sulfino-L-alanine; Cysteamine; Taurocyamine; N-Phosphotaurocyamine; Taurocholate; 2-Hydroxyethanesulfonate; 5-L-Glutamyl-taurine; Aminoacetaldehyde; Sulfoacetate; Sulfoacetyl-CoA

The pathway described above: Taurine and hypotaurine metabolism - Enterobacter hormaechei subsp. hormaechei
KEGG pathway eclz00430
Class: Metabolism > Metabolism of other amino acids

[Modules complete in this genome]
  Phosphate acetyltransferase-acetate kinase pathway, acetyl-CoA => acetate (M00579)

[Related pathways]
  Cysteine and methionine metabolism; Cyanoamino acid metabolism; Glutathione metabolism; Pyruvate metabolism; Sulfur metabolism
